One subsystem of 1944633.3 (emmamglass/ProbioticsAndWomensHealth), a genome-scale metabolic model of Ornithinibacillus massiliensis: 6 reactions and 5 genes.
The model file names no subsystems; reactions are grouped by the subsystem or pathway that their identifiers have in BiGG, VMH, KEGG or MetaCyc, so a group may be only a fragment of its pathway.
The model names genes by KEGG entries, such as vir:X953_18475. These are probably homologs, not this organism's own genes.

1. 3-Hydroxy-3-(4-Methylpent-3-En-1-Yl)Glutaryl-Coa Acetate-Lyase (7-Methyl-3-Oxooct-6-Enoyl-Coa-Forming), EC 4.1.3.26, 4.1.3.4
   3-Hydroxy-3-(4-methylpent-3-en-1-yl)glutaryl-CoA <=> 7-Methyl-3-oxo-6-octenoyl-CoA + Acetate  (cytosol)
   Genes: vir:X953_18475

2. 7-methyl-3-oxo-6-octenoyl-CoA:acetyl-CoA C-acyltransferase, EC 2.3.1.-, 2.3.1.16
   CoA + 7-Methyl-3-oxo-6-octenoyl-CoA <=> 5-Methylhex-4-enoyl-CoA + Acetyl-CoA  (cytosol)
   Genes: play:DNR44_001095 or oih:OB2394

3. 3-methylcrotonyl-CoA:acetyl-CoA C-acyltransferase, EC 2.3.1.-, 2.3.1.16
   5-Methyl-3-oxo-4-hexenoyl-CoA + CoA <=> Acetyl-CoA + Dimethylacryloyl-CoA  (cytosol)
   Genes: play:DNR44_001095 or oih:OB2394

4. rxn07876, EC 1.2.1.-
   (R)-(+)-Citronellal + H2O + NAD <=> Citronellate + NADH + 2 H+  (cytosol)
   Genes: malg:MALG_03862

5. rxn07885, EC 1.2.1.-
   (S)-(-)-Citronellal + H2O + NAD <=> NADH + 2 H+ + Citronellate  (cytosol)
   Genes: malg:MALG_03862

6. 3-hydroxy-5-methylhex-4-enoyl-CoA hydro-lyase, EC 4.2.1.-, 4.2.1.17
   (2E)-5-Methylhexa-2,4-dienoyl-CoA + H2O <=> 3-Hydroxy-5-methylhex-4-enoyl-CoA  (cytosol)
   Genes: vil:CFK37_07180

Subsystem: Geraniol degradation